Pathway: Basal transcription factors - Peromyscus maniculatus bairdii (prairie deer mouse)
KEGG pathway pmav03022
Organism: Peromyscus maniculatus bairdii (prairie deer mouse) (Eukaryotes > Animals > Mammals > Rodents)
Projected from a reference pathway through KEGG orthologs, so not all of it need apply to this organism.
Only part of this genome's gene assignments is listed here.
Class: Genetic Information Processing > Transcription

Genes:
* Cdk7 (102903824): (RefSeq) cyclin-dependent kinase 7 isoform X1 [K02202; EC 2.7.11.22, 2.7.11.23]
* Tbp (102906789): transcription initiation factor TFIID TATA-box-binding protein [K03120]
* Tbpl2 (102915889): transcription initiation factor TFIID TATA-box-binding protein [K03120]
* Tbpl1 (102924548): transcription initiation factor TFIID TATA-box-binding protein [K03120]
* Gtf2i (102902849): (RefSeq) general transcription factor II-I isoform X1 [K03121]
* Gtf2a2 (102916508): transcription initiation factor TFIIA small subunit [K03123]
* Gtf2b (102902925): transcription initiation factor TFIIB [K03124]
* Taf1 (102908039): (RefSeq) transcription initiation factor TFIID subunit 1 isoform X1 [K03125; EC 2.3.1.48, 2.7.11.1]
* Taf12 (102920397): (RefSeq) transcription initiation factor TFIID subunit 12 isoform X1 [K03126]
* Taf13 (102923398): transcription initiation factor TFIID subunit 13 [K03127]
* Taf2 (102923213): (RefSeq) transcription initiation factor TFIID subunit 2 isoform X1 [K03128]
* Taf4 (102909891): (RefSeq) transcription initiation factor TFIID subunit 4 [K03129]
* Taf4b (102910150): (RefSeq) transcription initiation factor TFIID subunit 4B isoform X1 [K03129]
* Taf5 (102912269): (RefSeq) transcription initiation factor TFIID subunit 5 [K03130]
* Taf5l (102923039): (RefSeq) TAF5-like RNA polymerase II p300\/CBP-associated factor-associated factor 65 kDa subunit 5L isoform X2 [K03130]
* Taf6 (102919331): (RefSeq) transcription initiation factor TFIID subunit 6 isoform X1 [K03131]
* Taf6l (102928886): (RefSeq) TAF6-like RNA polymerase II p300\/CBP-associated factor-associated factor 65 kDa subunit 6L [K03131]
* Taf7 (102908588): (RefSeq) transcription initiation factor TFIID subunit 7 [K03132]
* Taf9b (102904292): (RefSeq) transcription initiation factor TFIID subunit 9B [K03133]
* Taf10 (102911639): (RefSeq) transcription initiation factor TFIID subunit 10 [K03134]
* Taf11 (102926730): transcription initiation factor TFIID subunit 11 [K03135]
* Gtf2e1 (102910958): transcription initiation factor TFIIE subunit alpha [K03136]
* Gtf2e2 (102903474): transcription initiation factor TFIIE subunit beta [K03137]
* Gtf2f1 (102914136): transcription initiation factor TFIIF subunit alpha [K03138]
* Gtf2f2 (102911054): transcription initiation factor TFIIF subunit beta [K03139; EC 5.6.2.-]
* Gtf2h1 (102916087): transcription initiation factor TFIIH subunit 1 [K03141]
* Gtf2h2c (102927532): transcription initiation factor TFIIH subunit 2 [K03142]
* Gtf2h4 (102927912): transcription initiation factor TFIIH subunit 4 [K03144]
* Ccnh (102905843): cyclin H [K06634]
* Mnat1 (102919751): CDK-activating kinase assembly factor MAT1 [K10842]
* Ercc3 (102904847): DNA excision repair protein ERCC-3 [K10843; EC 5.6.2.4]
* Ercc2 (102921102): (RefSeq) general transcription and DNA repair factor IIH helicase subunit XPD isoform X1 [K10844; EC 5.6.2.3]
* Taf8 (102920035): transcription initiation factor TFIID subunit 8 [K14649]
* Taf3 (102915071): transcription initiation factor TFIID subunit 3 [K14650]
* Taf15 (102909884): transcription initiation factor TFIID subunit 15 [K14651]
